Organism: Selaginella moellendorffii

Inferred computationally, by protein orthology, from the curated rice pathway; names of forms and residue numbers follow that pathway's proteins.

Steps in order:

Step 1: GA53+O2+alpha-ketoglutarate->GA44+CO2+succinate
Equation: GA53 + O2 + 2OG => GA44 + CO2 + SUCCA
Compartment: cytosol
Catalyst: Homologues of oxidoreductase (LOC_OS01G09300.1), gibberellin 2-beta-dioxygenase activity (EC 1.14.11.13)
Where:
  GA53 = gibberellin A53
  2OG = 2-oxoglutarate(2-)
  GA44 = gibberellin A44
  SUCCA = succinate(2-)
  Homologues of oxidoreductase (LOC_OS01G09300.1) = any of LOC9631806, LOC9661904, LOC9632249, LOC9661905, LOC9662089, LOC9659964, SELMODRAFT_132655
Next: step 2

Step 2: GA44+alpha-ketoglutarate+O2->GA19+succinate+CO2
Equation: GA44 + O2 + 2OG => GA19 + CO2 + SUCCA
Compartment: cytosol
Catalyst: Homologues of oxidoreductase (LOC_OS01G09300.1), gibberellin 2-beta-dioxygenase activity (EC 1.14.11.13)
Where:
  GA19 = gibberellin A19
Next: step 4, step 3

Step 3: GA19+O2+alpha-ketoglutarate->GA20+CO2+succinate
Equation: GA19 + O2 + 2OG => GA20 + CO2 + SUCCA
Compartment: cytosol
Where:
  GA20 = gibberellin A20

Step 4: GA19+O2+alpha-ketoglutarate->GA17+succinate+CO2
Equation: GA19 + O2 + 2OG => GA17 + CO2 + SUCCA
Compartment: cytosol
Catalyst: Homologues of oxidoreductase (LOC_OS01G09300.1), gibberellin 2-beta-dioxygenase activity (EC 1.14.11.13)
Where:
  GA17 = gibberellin A17

Participating genes (7): LOC9631806, LOC9632249, LOC9659964, LOC9661904, LOC9661905, LOC9662089, SELMODRAFT_132655

Name of the pathway: Gibberellin biosynthesis III (early C-13 hydroxylation)
Plant Reactome R-SMO-1119294; GO: gibberellin biosynthetic process (GO:0009686)

Part of: Hormone signaling, transport, and metabolism